# Fatty acid degradation - Caulobacter sp. K31
KEGG pathway cak00071
Organism: Caulobacter sp. K31 (Prokaryotes > Bacteria > Alphaproteobacteria > Caulobacter)
The steps and any description are KEGG's general ones. This genome's genes are matched to them by orthology.
Class: Metabolism > Lipid metabolism

## beta-Oxidation (module M00087, complete in this genome)
1. Palmitoyl-CoA => trans-Hexadec-2-enoyl-CoA. Palmitoyl-CoA + FAD <=> trans-Hexadec-2-enoyl-CoA + FADH2 (R01279, EC 1.3.8.7, 1.3.8.8). Catalysed by acyl-CoA dehydrogenase: Caul_1886, Caul_1894, Caul_3576, Caul_0446, Caul_3873, Caul_4071, Caul_4745; long-chain-acyl-CoA dehydrogenase: Caul_1892, Caul_0130.
2. trans-Hexadec-2-enoyl-CoA <=> (S)-3-Hydroxyhexadecanoyl-CoA. (S)-3-Hydroxyhexadecanoyl-CoA <=> trans-Hexadec-2-enoyl-CoA + H2O (R04738, EC 4.2.1.17). Catalysed by 3-hydroxyacyl-CoA dehydrogenase / enoyl-CoA hydratase / 3-hydroxybutyryl-CoA epimerase: Caul_0125.
3. (S)-3-Hydroxyhexadecanoyl-CoA <=> 3-Oxopalmitoyl-CoA. (S)-3-Hydroxyhexadecanoyl-CoA + NAD+ <=> 3-Oxopalmitoyl-CoA + NADH + H+ (R04737, EC 1.1.1.35). Catalysed by 3-hydroxyacyl-CoA dehydrogenase / enoyl-CoA hydratase / 3-hydroxybutyryl-CoA epimerase: Caul_0125; 3-hydroxyacyl-CoA dehydrogenase: Caul_0813.
4. 3-Oxopalmitoyl-CoA <=> Tetradecanoyl-CoA + Acetyl-CoA. Tetradecanoyl-CoA + Acetyl-CoA <=> CoA + 3-Oxopalmitoyl-CoA (R03991, EC 2.3.1.16). Catalysed by acetyl-CoA acyltransferase: Caul_5088, Caul_1897.
5. Tetradecanoyl-CoA => trans-Tetradec-2-enoyl-CoA. Tetradecanoyl-CoA + FAD <=> trans-Tetradec-2-enoyl-CoA + FADH2 (R03990, EC 1.3.8.7, 1.3.8.8). Catalysed by acyl-CoA dehydrogenase: Caul_1886, Caul_1894, Caul_3576, Caul_0446, Caul_3873, Caul_4071, Caul_4745; long-chain-acyl-CoA dehydrogenase: Caul_1892, Caul_0130.
6. trans-Tetradec-2-enoyl-CoA <=> (S)-3-Hydroxytetradecanoyl-CoA. (S)-3-Hydroxytetradecanoyl-CoA <=> trans-Tetradec-2-enoyl-CoA + H2O (R04740, EC 4.2.1.17). Catalysed by 3-hydroxyacyl-CoA dehydrogenase / enoyl-CoA hydratase / 3-hydroxybutyryl-CoA epimerase: Caul_0125.
7. (S)-3-Hydroxytetradecanoyl-CoA <=> 3-Oxotetradecanoyl-CoA. (S)-3-Hydroxytetradecanoyl-CoA + NAD+ <=> 3-Oxotetradecanoyl-CoA + NADH (R04739, EC 1.1.1.35). Catalysed by 3-hydroxyacyl-CoA dehydrogenase / enoyl-CoA hydratase / 3-hydroxybutyryl-CoA epimerase: Caul_0125; 3-hydroxyacyl-CoA dehydrogenase: Caul_0813.
8. 3-Oxotetradecanoyl-CoA <=> Lauroyl-CoA + Acetyl-CoA. Lauroyl-CoA + Acetyl-CoA <=> CoA + 3-Oxotetradecanoyl-CoA (R03858, EC 2.3.1.16). Catalysed by acetyl-CoA acyltransferase: Caul_5088, Caul_1897.
9. Lauroyl-CoA => 2-trans-Dodecenoyl-CoA. Lauroyl-CoA + FAD <=> 2-trans-Dodecenoyl-CoA + FADH2 (R03857, EC 1.3.8.7, 1.3.8.8). Catalysed by acyl-CoA dehydrogenase: Caul_1886, Caul_1894, Caul_3576, Caul_0446, Caul_3873, Caul_4071, Caul_4745; long-chain-acyl-CoA dehydrogenase: Caul_1892, Caul_0130.
10. 2-trans-Dodecenoyl-CoA <=> (S)-3-Hydroxydodecanoyl-CoA. (S)-3-Hydroxydodecanoyl-CoA <=> 2-trans-Dodecenoyl-CoA + H2O (R04170, EC 4.2.1.17). Catalysed by 3-hydroxyacyl-CoA dehydrogenase / enoyl-CoA hydratase / 3-hydroxybutyryl-CoA epimerase: Caul_0125.
11. (S)-3-Hydroxydodecanoyl-CoA <=> 3-Oxododecanoyl-CoA. (S)-3-Hydroxydodecanoyl-CoA + NAD+ <=> 3-Oxododecanoyl-CoA + NADH + H+ (R04741, EC 1.1.1.35). Catalysed by 3-hydroxyacyl-CoA dehydrogenase / enoyl-CoA hydratase / 3-hydroxybutyryl-CoA epimerase: Caul_0125; 3-hydroxyacyl-CoA dehydrogenase: Caul_0813.
12. 3-Oxododecanoyl-CoA <=> Decanoyl-CoA + Acetyl-CoA. Decanoyl-CoA + Acetyl-CoA <=> CoA + 3-Oxododecanoyl-CoA (R04742, EC 2.3.1.16). Catalysed by acetyl-CoA acyltransferase: Caul_5088, Caul_1897.
13. Decanoyl-CoA => trans-Dec-2-enoyl-CoA. Decanoyl-CoA + FAD <=> trans-Dec-2-enoyl-CoA + FADH2 (R04754, EC 1.3.8.7, 1.3.8.8). Catalysed by acyl-CoA dehydrogenase: Caul_1886, Caul_1894, Caul_3576, Caul_0446, Caul_3873, Caul_4071, Caul_4745; long-chain-acyl-CoA dehydrogenase: Caul_1892, Caul_0130.
14. trans-Dec-2-enoyl-CoA <=> (S)-Hydroxydecanoyl-CoA. (S)-Hydroxydecanoyl-CoA <=> trans-Dec-2-enoyl-CoA + H2O (R04744, EC 4.2.1.17). Catalysed by 3-hydroxyacyl-CoA dehydrogenase / enoyl-CoA hydratase / 3-hydroxybutyryl-CoA epimerase: Caul_0125.
15. (S)-Hydroxydecanoyl-CoA <=> 3-Oxodecanoyl-CoA. (S)-Hydroxydecanoyl-CoA + NAD+ <=> 3-Oxodecanoyl-CoA + NADH + H+ (R04743, EC 1.1.1.35). Catalysed by 3-hydroxyacyl-CoA dehydrogenase: Caul_0813.
16. 3-Oxodecanoyl-CoA <=> Octanoyl-CoA + Acetyl-CoA. Octanoyl-CoA + Acetyl-CoA <=> CoA + 3-Oxodecanoyl-CoA (R03778, EC 2.3.1.16). Catalysed by acetyl-CoA acyltransferase: Caul_5088, Caul_1897.
17. Octanoyl-CoA => trans-Oct-2-enoyl-CoA. Octanoyl-CoA + FAD <=> trans-Oct-2-enoyl-CoA + FADH2 (R03777, EC 1.3.8.7, 1.3.8.8). Catalysed by acyl-CoA dehydrogenase: Caul_1886, Caul_1894, Caul_3576, Caul_0446, Caul_3873, Caul_4071, Caul_4745; long-chain-acyl-CoA dehydrogenase: Caul_1892, Caul_0130.
18. trans-Oct-2-enoyl-CoA <=> (S)-3-Hydroxyoctanoyl-CoA. (S)-3-Hydroxyoctanoyl-CoA <=> trans-Oct-2-enoyl-CoA + H2O (R04746, EC 4.2.1.17). Catalysed by 3-hydroxyacyl-CoA dehydrogenase / enoyl-CoA hydratase / 3-hydroxybutyryl-CoA epimerase: Caul_0125.
19. (S)-3-Hydroxyoctanoyl-CoA <=> 3-Oxooctanoyl-CoA. (S)-3-Hydroxyoctanoyl-CoA + NAD+ <=> 3-Oxooctanoyl-CoA + NADH + H+ (R04745, EC 1.1.1.35). Catalysed by 3-hydroxyacyl-CoA dehydrogenase / enoyl-CoA hydratase / 3-hydroxybutyryl-CoA epimerase: Caul_0125; 3-hydroxyacyl-CoA dehydrogenase: Caul_0813.
20. 3-Oxooctanoyl-CoA <=> Hexanoyl-CoA + Acetyl-CoA. Hexanoyl-CoA + Acetyl-CoA <=> CoA + 3-Oxooctanoyl-CoA (R04747, EC 2.3.1.16). Catalysed by acetyl-CoA acyltransferase: Caul_5088, Caul_1897.
21. Hexanoyl-CoA => trans-Hex-2-enoyl-CoA. Hexanoyl-CoA + FAD <=> trans-Hex-2-enoyl-CoA + FADH2 (R04751, EC 1.3.8.7, 1.3.8.8). Catalysed by acyl-CoA dehydrogenase: Caul_1886, Caul_1894, Caul_3576, Caul_0446, Caul_3873, Caul_4071, Caul_4745; long-chain-acyl-CoA dehydrogenase: Caul_1892, Caul_0130.
22. trans-Hex-2-enoyl-CoA <=> (S)-Hydroxyhexanoyl-CoA. (S)-Hydroxyhexanoyl-CoA <=> trans-Hex-2-enoyl-CoA + H2O (R04749, EC 4.2.1.17). Catalysed by 3-hydroxyacyl-CoA dehydrogenase / enoyl-CoA hydratase / 3-hydroxybutyryl-CoA epimerase: Caul_0125.
23. (S)-Hydroxyhexanoyl-CoA <=> 3-Oxohexanoyl-CoA. (S)-Hydroxyhexanoyl-CoA + NAD+ <=> 3-Oxohexanoyl-CoA + NADH + H+ (R04748, EC 1.1.1.35). Catalysed by 3-hydroxyacyl-CoA dehydrogenase / enoyl-CoA hydratase / 3-hydroxybutyryl-CoA epimerase: Caul_0125; 3-hydroxyacyl-CoA dehydrogenase: Caul_0813.
24. 3-Oxohexanoyl-CoA <=> Butanoyl-CoA + Acetyl-CoA. Acetyl-CoA + Butanoyl-CoA <=> CoA + 3-Oxohexanoyl-CoA (R01177, EC 2.3.1.16, 2.3.1.9). Catalysed by acetyl-CoA C-acetyltransferase: Caul_1270, Caul_3311, Caul_4515, Caul_1001, Caul_1953, Caul_0126, Caul_4519, Caul_3619, Caul_2916, Caul_5144, Caul_4010, Caul_4752, Caul_3239; acetyl-CoA acyltransferase: Caul_5088, Caul_1897.
25. Butanoyl-CoA => Crotonoyl-CoA. Butanoyl-CoA + FAD <=> FADH2 + Crotonoyl-CoA (R01175, EC 1.3.8.7). Catalysed by acyl-CoA dehydrogenase: Caul_1886, Caul_1894, Caul_3576, Caul_0446, Caul_3873, Caul_4071, Caul_4745.
26. Crotonoyl-CoA <=> (S)-3-Hydroxybutanoyl-CoA. (S)-3-Hydroxybutanoyl-CoA <=> Crotonoyl-CoA + H2O (R03026, EC 4.2.1.17). Catalysed by 3-hydroxyacyl-CoA dehydrogenase / enoyl-CoA hydratase / 3-hydroxybutyryl-CoA epimerase: Caul_0125.
27. (S)-3-Hydroxybutanoyl-CoA <=> Acetoacetyl-CoA. (S)-3-Hydroxybutanoyl-CoA + NAD+ <=> Acetoacetyl-CoA + NADH + H+ (R01975, EC 1.1.1.35). Catalysed by 3-hydroxyacyl-CoA dehydrogenase / enoyl-CoA hydratase / 3-hydroxybutyryl-CoA epimerase: Caul_0125; 3-hydroxyacyl-CoA dehydrogenase: Caul_0813.
28. Acetoacetyl-CoA <=> Acetyl-CoA. 2 Acetyl-CoA <=> CoA + Acetoacetyl-CoA (R00238, EC 2.3.1.16, 2.3.1.9). Catalysed by acetyl-CoA C-acetyltransferase: Caul_1270, Caul_3311, Caul_4515, Caul_1001, Caul_1953, Caul_0126, Caul_4519, Caul_3619, Caul_2916, Caul_5144, Caul_4010, Caul_4752, Caul_3239; acetyl-CoA acyltransferase: Caul_5088, Caul_1897.

## Further reactions
- Hexadecanoic acid <=> Palmitoyl-CoA. ATP + Hexadecanoic acid + CoA <=> AMP + Palmitoyl-CoA + Diphosphate (R01280, EC 6.2.1.3). Catalysed by long-chain-fatty-acid---CoA ligase: Caul_0423, Caul_2430.
- (S)-3-Hydroxybutanoyl-CoA <=> (R)-3-Hydroxybutanoyl-CoA (R03276, EC 5.1.2.3). Catalysed by 3-hydroxyacyl-CoA dehydrogenase / enoyl-CoA hydratase / 3-hydroxybutyryl-CoA epimerase: Caul_0125.
- Acyl-carrier protein + Long-chain fatty acid <=> Long-chain acyl-[acyl-carrier protein]. ATP + Long-chain fatty acid + Acyl-carrier protein <=> AMP + Diphosphate + Long-chain acyl-[acyl-carrier protein] (R01406, EC 6.2.1.20). Catalysed by acyl-[acyl-carrier-protein]-phospholipid O-acyltransferase / long-chain-fatty-acid--[acyl-carrier-protein] ligase: Caul_2753.
- Primary alcohol <=> Aldehyde. Primary alcohol + NAD+ <=> Aldehyde + NADH + H+ (R00623, EC 1.1.1.1). Catalysed by S-(hydroxymethyl)glutathione dehydrogenase / alcohol dehydrogenase: Caul_3517, Caul_0743; alcohol dehydrogenase, propanol-preferring: Caul_2461, Caul_2341, Caul_2449.
- Aldehyde <=> Fatty acid. Aldehyde + NAD+ + H2O <=> Fatty acid + NADH + H+ (R00631, EC 1.2.1.3). Catalysed by aldehyde dehydrogenase (NAD+): Caul_5442, Caul_4341, Caul_0443.
- Fatty acid => omega-Hydroxy fatty acid. Fatty acid + Oxygen + 2 Reduced rubredoxin + 2 H+ <=> omega-Hydroxy fatty acid + 2 Oxidized rubredoxin + H2O (R01347, EC 1.14.15.3). Catalysed by alkane 1-monooxygenase: Caul_5439.
- Oxidized rubredoxin => Reduced rubredoxin. 2 Reduced rubredoxin + NAD+ + H+ <=> 2 Oxidized rubredoxin + NADH (R02000, EC 1.18.1.3). Catalysed by 3-phenylpropionate/trans-cinnamate dioxygenase ferredoxin reductase component: Caul_4836, Caul_1879, Caul_5438.
- Reduced rubredoxin + Alkane => Primary alcohol + Oxidized rubredoxin. Alkane + 2 Reduced rubredoxin + Oxygen + 2 H+ <=> 2 Oxidized rubredoxin + Primary alcohol + H2O (R02281, EC 1.14.15.3). Catalysed by alkane 1-monooxygenase: Caul_5439.

## Modules complete in this genome
- beta-Oxidation, acyl-CoA synthesis (M00086)
- beta-Oxidation (M00087)
